Organism: Coriobacterium glomerans PW2, genome GCF_000195315.1 (Actinomycetota); 3 of 6 orthologous groups of one pathway present.

- PpsA, Phosphoenolpyruvate synthase/pyruvate phosphate dikinase (COG0574; EC 2.7.9.1;EC 2.7.9.2): CORGL_RS04460 (WP_013708732.1, 921 aa)
- PckA, Phosphoenolpyruvate carboxykinase, ATP-dependent (COG1866; EC 4.1.1.49): CORGL_RS03380 (WP_013708517.1, 561 aa)
- FbpC, Fructose-1,6-bisphosphatase (COG3855; EC 3.1.3.11): CORGL_RS03715 (WP_013708585.1, 633 aa)
Not found in this genome: PckG (COG1274), Fbp (COG0158), SuhB (COG0483)

Pathway or system: Gluconeogenesis.
